# Protein homeostasis > autophagy > nucleation complexes > complex-II component VPS38/UVRAG

Organism: Oryza brachyantha
Source: MapMan bin assignment (PLAZA 5.0)

Genes assigned to this bin (2):
- OB06G35240
- OB05G28560

Identifier: 19.3.2.6
Parent bin: Protein homeostasis > autophagy > nucleation complexes
